Dimethylallyl diphosphate biosynthesis in Pseudoroseicyclus tamaricis

Class: Isoprenoid biosynthesis. Proteins placed by automatic annotation (unreviewed entries).

Sub-pathway: dimethylallyl diphosphate from (2E)-4-hydroxy-3-methylbutenyl diphosphate
Step 1 of 1: 4-hydroxy-3-methylbut-2-enyl diphosphate reductase (EC 1.17.7.4). Genes: ispH (GZA08_14220, A0A6B2JKT7)
  dimethylallyl diphosphate + 2 oxidized [2Fe-2S]-[ferredoxin] + H2O = (2E)-4-hydroxy-3-methylbut-2-enyl diphosphate + 2 reduced [2Fe-2S]-[ferredoxin] + 2 H(+) [RHEA:24825]
  isopentenyl diphosphate + 2 oxidized [2Fe-2S]-[ferredoxin] + H2O = (2E)-4-hydroxy-3-methylbut-2-enyl diphosphate + 2 reduced [2Fe-2S]-[ferredoxin] + 2 H(+) [RHEA:24488]

Not placed at a step:
Other members. Genes: idi (GZA08_15695, A0A6B2K1Q2)
